spermidine hydroxycinnamic acid conjugates biosynthesis

Organism: Zea mays
Source: CornCyc table of 20230103 (computationally predicted pathway/genome database)

Identifier: PWY-6442
Synonyms: spermidine phenylpropanoid conjugates biosynthesis; polyamine conjugates biosynthesis
Pathway class: Nitrogen-Containing Secondary Compound Biosynthesis
Evidence in the reference record: experimental
References: PMID 19077165, 19762055

Summary (from the reference record of this pathway):
Polyamine hydroxycinnamic acid conjugates (polyamine phenylpropanoid conjugates) belong to the larger group of hydroxycinnamic acid amides. Polyamine conjugates have been identified in flowers of many plant species. Their exact role has not been proved. They may offer pollen grains protection against environmental stresses such as UV irradiation as well as pathogen attack. The accumulation of polyamine conjugates in pollen has also been associated with fertility. Dihydroxyferuloyl-sinapoyl spermidine is the predominant polyamine conjugate found in Arabidopsis flowers buds [PMID 19077165]. The biosynthetic pathway leading to this spermidine conjugate has only been proposed recently. Biochemical and genetic data demonstrated the involvement of a spermidine hydroxycinnamoyl transferase (SHT), an O-methyltransferase (TSM1), and a cytochrome P450 monooxygenase (CYP98A8). Similar gene expression profiles were found for SHT, TSM1 and CYP98A8.

Steps:
1. 3 (E)-4-coumaroyl-CoA + spermidine => 3 H+ + tricoumaroyl spermidine + 3 coenzyme A (EC 2.3.1.M34; RXN-11257)
   enzyme: spermidine:4-coumaroyl-CoA N-acyltransferase, encoded by Zm00001eb260700
2. tricoumaroyl spermidine + 3 reduced two electron carrier + 3 dioxygen => tricaffeoyl spermidine + 3 oxidized electron carrier + 3 H2O (EC 1.14.99; RXN-11260)
   no enzyme is linked to this step in the database
3. 3 (E)-caffeoyl-CoA + spermidine => 3 H+ + 3 coenzyme A + tricaffeoyl spermidine (EC 2.3.1.M34; RXN-11258)
   enzyme: spermidine:caffeoyl-CoA N-acyltransferase, encoded by Zm00001eb260700
4. 3 S-adenosyl-L-methionine + tricaffeoyl spermidine => 3 H+ + triferuloyl spermidine + 3 S-adenosyl-L-homocysteine (EC 2.1.1; RXN-11261)
   no enzyme is linked to this step in the database
   follows step 2
5. 3 feruloyl-CoA + spermidine => 3 H+ + 3 coenzyme A + triferuloyl spermidine (EC 2.3.1.M34; RXN-11259)
   enzyme: spermidine:feruloyl-CoA N-acyltransferase, encoded by Zm00001eb260700
6. triferuloyl spermidine + 3 dioxygen + 3 reduced two electron carrier => trihydroxyferuloyl spermidine + 3 H2O + 3 oxidized electron carrier (EC 1.14.99; RXN-11262)
   no enzyme is linked to this step in the database
   follows step 4
7. S-adenosyl-L-methionine + trihydroxyferuloyl spermidine => H+ + dihydroxyferuloyl-sinapoyl spermidine + S-adenosyl-L-homocysteine (EC 2.1.1; RXN-11263)
   no enzyme is linked to this step in the database

Genes (1): Zm00001eb260700
